Vitamin B2 metabolism in Ruminococcus lactaris ATCC 29176
Subsystem of AGORA2 Ruminococcus lactaris ATCC 29176, a genome-scale metabolic model of Ruminococcus lactaris ATCC 29176, version 2.01. It holds 3 reactions and 4 genes.

1. GTP diphosphokinase, EC 2.7.6.5
   ATP + GTP => AMP + Guanosine 3-diphosphate 5-triphosphate + H+  (cytosol)
   Genes: 471875.6.peg.2014 or 471875.6.peg.2311 or 471875.6.peg.556

2. Riboflavin Kinase, EC 2.7.1.26
   ATP + Riboflavin => ADP + FMN + H+  (cytosol)
   Genes: 471875.6.1916_17_19.peg

3. FMN Adenylyltransferase, EC 2.7.7.2
   ATP + FMN + H+ => FAD + Diphosphate  (cytosol)
   Genes: 471875.6.1916_17_19.peg